A KEGG organism pathway
Organism: Nostoc flagelliforme (Prokaryotes > Bacteria > Cyanobacteriota > Nostoc)
Projected from a reference pathway through KEGG orthologs, so not all of it need apply to this organism.

[Reaction sequence 1]
1) D-Galactose <=> alpha-D-Galactose (R10619, EC 5.1.3.3). Catalysed by aldose 1-epimerase: COO91_02973.
2) alpha-D-Galactose => alpha-D-Galactose 1-phosphate. ATP + alpha-D-Galactose <=> ADP + alpha-D-Galactose 1-phosphate (R01092, EC 2.7.1.6). Catalysed by galactokinase: COO91_07525.
3) alpha-D-Galactose 1-phosphate + UDP-glucose <=> UDP-alpha-D-galactose + D-Glucose 1-phosphate. UDP-glucose + alpha-D-Galactose 1-phosphate <=> D-Glucose 1-phosphate + UDP-alpha-D-galactose (R00955, EC 2.7.7.12). Catalysed by UDPglucose--hexose-1-phosphate uridylyltransferase: COO91_07520.
4) UDP-alpha-D-galactose <=> UDP-glucose. UDP-glucose <=> UDP-alpha-D-galactose (R00291, EC 5.1.3.2). Catalysed by UDP-glucose 4-epimerase: COO91_03767, COO91_06065, COO91_07511.

[Further reactions]
UDP-alpha-D-galactose <=> UDP-alpha-D-galactofuranose (R00505, EC 5.4.99.9). Catalysed by UDP-galactopyranose mutase: COO91_01217, COO91_07514.
D-Tagatose 6-phosphate <=> D-Tagatose 1,6-bisphosphate. D-Tagatose 6-phosphate + ATP <=> D-Tagatose 1,6-bisphosphate + ADP (R03236, EC 2.7.1.11). Catalysed by ATP-dependent phosphofructokinase / diphosphate-dependent phosphofructokinase: COO91_05693.
alpha-D-Glucose <=> alpha-D-Glucose 6-phosphate. ATP + alpha-D-Glucose <=> ADP + alpha-D-Glucose 6-phosphate (R01786, EC 2.7.1.2). Catalysed by glucokinase: COO91_01605; glucokinase: COO91_05621, COO91_06886.
Sucrose => D-Glucose + D-Fructose. Sucrose + H2O <=> D-Fructose + D-Glucose (R00801, EC 3.2.1.20). Catalysed by alpha-glucosidase: COO91_04184.
D-Glucose 1-phosphate <=> UDP-glucose. UTP + D-Glucose 1-phosphate <=> Diphosphate + UDP-glucose (R00289, EC 2.7.7.9). Catalysed by UTP--glucose-1-phosphate uridylyltransferase: COO91_06931.

This pathway is Galactose metabolism - Nostoc flagelliforme.
KEGG pathway nfl00052
Class: Metabolism > Carbohydrate metabolism

[Modules complete in this genome]
Galactose degradation, Leloir pathway, galactose => alpha-D-glucose-1P (M00632)
UDP-Gal biosynthesis, Gal => UDP-Gal (M00554)
UDP-Galf biosynthesis, UDP-Glc => UDP-Galf (M01004)
